Lipid IV(A) biosynthesis in Neptunomonas antarctica

Class: Glycolipid biosynthesis. Proteins placed by automatic annotation (unreviewed entries).

Sub-pathway: lipid IV(A) from (3R)-3-hydroxytetradecanoyl-[acyl-carrier-protein] and UDP-N-acetyl-alpha-D-glucosamine
Step 1 of 6: acyl-[acyl-carrier-protein]--UDP-N-acetylglucosamine O-acyltransferase (EC 2.3.1.129). Genes: lpxA (SAMN05421760_101802, A0A1N7J964)
  a (3R)-hydroxyacyl-[ACP] + UDP-N-acetyl-alpha-D-glucosamine = a UDP-3-O-[(3R)-3-hydroxyacyl]-N-acetyl-alpha-D-glucosamine + holo-[ACP] [RHEA:67812]
Step 2 of 6: UDP-3-O-acyl-N-acetylglucosamine deacetylase (EC 3.5.1.108). Genes: lpxC (SAMN05421760_1102, A0A1N7NKL3)
  a UDP-3-O-[(3R)-3-hydroxyacyl]-N-acetyl-alpha-D-glucosamine + H2O = a UDP-3-O-[(3R)-3-hydroxyacyl]-alpha-D-glucosamine + acetate [RHEA:67816]
Step 4 of 6: UDP-2,3-diacylglucosamine diphosphatase (EC 3.6.1.54). Genes: lpxH (SAMN05421760_10984, A0A1N7NFA9)
  UDP-2-N,3-O-bis[(3R)-3-hydroxytetradecanoyl]-alpha-D-glucosamine + H2O = 2-N,3-O-bis[(3R)-3-hydroxytetradecanoyl]-alpha-D-glucosaminyl 1-phosphate + UMP + 2 H(+) [RHEA:25213]
Step 6 of 6: tetraacyldisaccharide 4'-kinase (EC 2.7.1.130). Genes: lpxK (SAMN05421760_104252, A0A1N7LR01)
  a lipid A disaccharide + ATP = a lipid IVA + ADP + H(+) [RHEA:67840]
